UDP-alpha-D-glucuronate biosynthesis in Faecalibacter rhinopitheci

Class: Nucleotide-sugar biosynthesis. Proteins placed by automatic annotation (unreviewed entries).

Sub-pathway: UDP-alpha-D-glucuronate from UDP-alpha-D-glucose
Step 1 of 1: UDP-glucose 6-dehydrogenase (EC 1.1.1.22). Genes: IM532_13195 (A0A8J7KIU1)
  UDP-alpha-D-glucose + 2 NAD(+) + H2O = UDP-alpha-D-glucuronate + 2 NADH + 3 H(+) [RHEA:23596]
